# Cyanoamino acid metabolism - Sulfurospirillum multivorans
KEGG pathway smul00460
Organism: Sulfurospirillum multivorans (Prokaryotes > Bacteria > Campylobacterota > Sulfurospirillum)
The steps and any description are KEGG's general ones. This genome's genes are matched to them by orthology.
Class: Metabolism > Metabolism of other amino acids

Reactions
- alpha-Aminopropiononitrile => Alanine. alpha-Aminopropiononitrile + 2 H2O <=> Alanine + Ammonia (R03542, EC 3.5.5.1). Catalysed by nitrilase: SMUL_0659.
- gamma-Amino-gamma-cyanobutanoate => Glutamate. gamma-Amino-gamma-cyanobutanoate + 2 H2O <=> Glutamate + Ammonia (R01887, EC 3.5.5.1). Catalysed by nitrilase: SMUL_0659.
- L-Asparagine => L-Aspartate. L-Asparagine + H2O <=> L-Aspartate + Ammonia (R00485, EC 3.5.1.1). Catalysed by L-asparaginase: SMUL_0597, ansA (SMUL_2819).
- Glycine <=> L-Serine. 5,10-Methylenetetrahydrofolate + Glycine + H2O <=> Tetrahydrofolate + L-Serine (R00945, EC 2.1.2.1). Catalysed by glycine hydroxymethyltransferase: glyA1 (SMUL_0753), glyA2 (SMUL_1020).
